Organism: Aspergillus pseudotamarii. Proteins placed by automatic annotation (unreviewed entries).

Sub-pathway: L-glutamate from L-proline
Step 2 of 2: L-glutamate gamma-semialdehyde dehydrogenase (EC 1.2.1.88). Genes: BDV38DRAFT_286667 (A0A5N6SI93), BDV38DRAFT_236983 (A0A5N6T738), BDV38DRAFT_63838 (A0A5N6TA69)
  L-glutamate 5-semialdehyde + NAD(+) + H2O = L-glutamate + NADH + 2 H(+) [RHEA:30235]

Pathway: L-proline degradation into L-glutamate (amino-acid degradation) in Aspergillus pseudotamarii.
